Organism: Homo sapiens

Components:
SPRY2 (Protein sprouty homolog 2, UniProt O43597)
EPHX1 (Epoxide hydrolase 1, UniProt P07099)

hu.MAP: huMAP3_03090.1
Evidence: machine learning method evidence used in automatic assertion (ECO:0008004)

Complex: Predicted complex EPHX1-SPRY2
Complex Portal accession: CPX-21624